EMBL GEMs Frankia discariae BCU110501: Glutamate metabolism
Organism: Frankia discariae BCU110501
5 reactions and 11 genes.
The model file names no subsystems; reactions are grouped by the subsystem or pathway that their identifiers have in BiGG, VMH, KEGG or MetaCyc, so a group may be only a fragment of its pathway.

1. Glutamine synthetase (GLNS), EC 6.3.1.2
   ATP + L-Glutamate + Ammonium -> ADP + L-Glutamine + H+ + Phosphate  (cytosol)
   Genes: WP_018503550.1 or WP_018503551.1 or (WP_018500396.1 and WP_018501174.1 and WP_018503548.1 and WP_018503551.1)

2. Glutaminase (GLUN), EC 6.3.5.5
   L-Glutamine + H2O -> L-Glutamate + Ammonium  (cytosol)
   Genes: WP_018500118.1 or WP_026240469.1

3. Glutamate Decarboxylase (GLUDC), EC 4.1.1.15
   L-Glutamate + H+ -> 4-Aminobutanoate + CO2  (cytosol)
   Genes: WP_026240173.1

4. Glutamate dehydrogenase  NAD (GLUDxi), EC 1.4.1.4
   L-Glutamate + H2O + NAD+ -> 2-Oxoglutarate + H+ + NADH + Ammonium  (cytosol)
   Genes: WP_018506160.1

5. Glutamate synthase (NADPH) (GLUSy), EC 1.4.1.13
   2-Oxoglutarate + L-Glutamine + H+ + NADPH -> 2 L-Glutamate + NADP+  (cytosol)
   Genes: WP_018503183.1 and WP_018503184.1

Genes: WP_018503550.1, WP_018503551.1, WP_018500396.1, WP_018501174.1, WP_018503548.1, WP_026240173.1, WP_018506160.1, WP_018500118.1, WP_026240469.1, WP_018503183.1, WP_018503184.1